Complex: Predicted complex EIF4G1-PDE12-PNPLA8-TARBP1
Organism: Homo sapiens
Complex Portal accession: CPX-10765

Components:
1. EIF4G1 (Eukaryotic translation initiation factor 4 gamma 1, UniProt Q04637)
2. TARBP1 (tRNA (guanosine(18)-2'-O)-methyltransferase TARBP1, UniProt Q13395)
3. PDE12 (2',5'-phosphodiesterase 12, UniProt Q6L8Q7)
4. PNPLA8 (Calcium-independent phospholipase A2-gamma, UniProt Q9NP80)

hu.MAP: huMAP3_03615.1
Evidence: machine learning method evidence used in automatic assertion (ECO:0008004)